Organism: Streptomyces argyrophylli. Proteins placed by automatic annotation (unreviewed entries).

Sub-pathway: 1-deoxy-D-xylulose 5-phosphate from D-glyceraldehyde 3-phosphate and pyruvate
Step 1 of 1: 1-deoxy-D-xylulose-5-phosphate synthase (EC 2.2.1.7). Genes: dxs (HKX69_04495, A0A6M4PCZ8), dxs (HKX69_07650, A0A6M4PIF4)
  D-glyceraldehyde 3-phosphate + pyruvate + H(+) = 1-deoxy-D-xylulose 5-phosphate + CO2 [RHEA:12605]

Pathway: 1-deoxy-D-xylulose 5-phosphate biosynthesis (metabolic intermediate biosynthesis) in Streptomyces argyrophylli.
